RNA biosynthesis > transcriptional regulation > transcriptional repression > transcriptional co-repressor (TPL/TPR)
Durio zibethinus, MapMan bin assignment (PLAZA 5.0)

Identifier: 15.5.51.1
Parent bin: RNA biosynthesis > transcriptional regulation > transcriptional repression

Genes assigned to this bin (14):
Duzib187G0250, Duzib150G1605, Duzib168G1503, Duzib212G0836, Duzib168G1674, Duzib106G0790, Duzib177G0971, Duzib160G0369, Duzib235G0082, Duzib177G0119, Duzib168G1800, Duzib160G0868, Duzib151G0130, Duzib106G1416
